# Glycosylphosphatidylinositol (GPI)-anchor biosynthesis - Glycine soja (wild soybean)
KEGG pathway gsj00563
Organism: Glycine soja (wild soybean) (Eukaryotes > Plants > Eudicots > Pea family)
Genes are placed on KEGG's reference pathway by orthology. The organism may not use every step.
Class: Metabolism > Glycan biosynthesis and metabolism

Cell surface proteins can be attached to the cell membrane via the glycolipid structure called glycosylphosphatidylinositol (GPI) anchor. Hundreds of GPI-anchored proteins have been identified in many eukaryotes ranging from protozoa and fungi to mammals. All protein-linked GPI anchors share a common core structure, characterized by the substructure Man (a1-4) GlcN (a1-6) myo-inositol-1P-lipid. Biosynthesis of GPI anchors proceeds in three stages: (i) preassembly of a GPI precursor in the ER membrane, (ii) attachment of the GPI to the C-terminus of a newly synthesized protein in the lumen of the ER, and (iii) lipid remodeling and/or carbohydrate side-chain modifications in the ER and the Golgi. Defects of GPI anchor biosynthesis gene result in a genetic disorder, paroxysmal nocturnal hemoglobinuria.

GPI-anchor biosynthesis, core oligosaccharide (module M00065, partly present)
1) 1-Phosphatidyl-D-myo-inositol => (GlcNAc)1 (Ino-P)1. UDP-N-acetyl-D-glucosamine + 1-Phosphatidyl-D-myo-inositol <=> UDP + G00143 (R05916, EC 2.4.1.198). Catalysed by phosphatidylinositol N-acetylglucosaminyltransferase subunit A: 114375627, 114403114; phosphatidylinositol N-acetylglucosaminyltransferase subunit H: 114374349; phosphatidylinositol N-acetylglucosaminyltransferase subunit C: 114378423; phosphatidylinositol N-acetylglucosaminyltransferase subunit Q: 114394473, 114406668; dolichol phosphate-mannose biosynthesis regulatory protein: 114382742; phosphatidylinositol N-acetylglucosaminyltransferase subunit Y: 114406530.
2) (GlcNAc)1 (Ino-P)1 => (GlcN)1 (Ino-P)1. G00143 + H2O <=> G00144 + Acetate (R05917, EC 3.5.1.89). Catalysed by N-acetylglucosaminylphosphatidylinositol deacetylase: 114412636, 114421453.
3) (GlcN)1 (Ino-P)1 => (GlcN)1 (Ino(acyl)-P)1. G00144 + Palmitoyl-CoA <=> G00145 + CoA (R05918, EC 2.3.-.-). Catalysed by glucosaminylphosphatidylinositol acyltransferase: 114423001.
4) (GlcN)1 (Ino(acyl)-P)1 => (GlcN)1 (Ino(acyl)-P)1 (Man)1. Dolichyl phosphate D-mannose + G00145 <=> Dolichyl phosphate + G00146 (R05919, EC 2.4.1.-). Catalysed by GPI mannosyltransferase 1 subunit M: 114422032.
5) (GlcN)1 (Ino(acyl)-P)1 (Man)1 <=> (GlcN)1 (Ino(acyl)-P)1 (Man)2. G00146 + Dolichyl phosphate D-mannose <=> G13128 + Dolichyl phosphate (R12350, EC 2.4.1.-). Catalysed by GPI mannosyltransferase 2: 114419786.
6) (GlcN)1 (Ino(acyl)-P)1 (Man)2 <=> (GlcN)1 (Ino(acyl)-P)1 (Man)2 (EtN)1 (P)1. G13128 + Phosphatidylethanolamine <=> G00148 + 1,2-Diacyl-sn-glycerol (R12351, EC 2.7.-.-). Catalysed by GPI ethanolamine phosphate transferase 1: 114413068.
7) (GlcN)1 (Ino(acyl)-P)1 (Man)2 (EtN)1 (P)1 => (GlcN)1 (Ino(acyl)-P)1 (Man)3 (EtN)1 (P)1. Dolichyl phosphate D-mannose + G00148 <=> Dolichyl phosphate + G00149 (R05922, EC 2.4.1.-). Catalysed by GPI mannosyltransferase 3: 114382169.
8) (GlcN)1 (Ino(acyl)-P)1 (Man)3 (EtN)1 (P)1 => (GlcN)1 (Ino(acyl)-P)1 (Man)3 (EtN)2 (P)2. Phosphatidylethanolamine + G00149 <=> 1,2-Diacyl-sn-glycerol + G13044 (R08107, EC 2.7.-.-). Catalysed by GPI ethanolamine phosphate transferase 3 subunit O: 114382561.
9) (GlcN)1 (Ino(acyl)-P)1 (Man)3 (EtN)2 (P)2 => (GlcN)1 (Ino(acyl)-P)1 (Man)3 (EtN)3 (P)3. Phosphatidylethanolamine + G13044 <=> 1,2-Diacyl-sn-glycerol + G13152 (R12702, EC 2.7.-.-). Catalysed by ethanolamine phosphate transferase 2 subunit G: 114409375.

GPI-anchor remodeling (module M00983, partly present)
1) C22970 => C22971. C22970 + H2O <=> C22971 + Hexadecanoic acid (R13398, EC 3.-.-.-). Catalysed by GPI inositol-deacylase: 114390693.
2) C22971 => C22963. Reaction R13399. No gene is listed for this step.
3) C22963 => C22964. C22963 + H2O <=> C22964 + Unsaturated fatty acid (R13394, EC 3.1.1.-). Catalysed by post-GPI attachment to proteins factor 3: 114387041.
4) C22964 => C22965. Reaction R13396. No gene is listed for this step.

Further reactions
* (GlcN)1 (Ino(acyl)-P)1 (Man)4 (EtN)1 (P)1 + Phosphatidylethanolamine => (GlcN)1 (Ino(acyl)-P)1 (Man)4 (EtN)2 (P)2. Phosphatidylethanolamine + G00140 <=> 1,2-Diacyl-sn-glycerol + G00141 (R05923, EC 2.7.-.-). Catalysed by GPI ethanolamine phosphate transferase 3 subunit O: 114382561.
* (GlcN)1 (Ino(acyl)-P)1 (Man)4 (EtN)2 (P)2 + Phosphatidylethanolamine => (GlcN)1 (Ino(acyl)-P)1 (Man)4 (EtN)3 (P)3. Phosphatidylethanolamine + G00141 <=> 1,2-Diacyl-sn-glycerol + G00151 (R05924, EC 2.7.-.-). Catalysed by ethanolamine phosphate transferase 2 subunit G: 114409375.
* C22972 => Hexadecanoic acid + C22966. C22972 + H2O <=> C22966 + Hexadecanoic acid (R12687, EC 3.-.-.-). Catalysed by GPI inositol-deacylase: 114390693.
* C22966 => C22967. C22966 + H2O <=> C22967 + Unsaturated fatty acid (R13395, EC 3.1.1.-). Catalysed by post-GPI attachment to proteins factor 3: 114387041.
* Cerotoyl-CoA + C22967 => C22968. C22967 + Cerotoyl-CoA <=> C22968 + CoA (R13397). Catalysed by membrane-bound O-acyltransferase GUP1_2: 114372384, 114403909.
